EMBL GEMs Legionella steelei IMVS3376: Transport, Inner Membrane
Organism: Legionella steelei IMVS3376
122 reactions and 45 genes.
The model file names no subsystems; reactions are grouped by the subsystem or pathway that their identifiers have in BiGG, VMH, KEGG or MetaCyc, so a group may be only a fragment of its pathway.

1. 1,2 diacylglycerol transport via flipping (periplasm to cytoplasm, n-C12:0) (12DGR120tipp)
   1,2-Diacyl-sn-glycerol (didodecanoyl, n-C12:0) [periplasm] -> 1,2-Diacyl-sn-glycerol (didodecanoyl, n-C12:0) [cytosol]

2. 1,2 diacylglycerol transport via flipping (periplasm to cytoplasm, n-C14:0) (12DGR140tipp)
   1,2-Diacyl-sn-glycerol (ditetradecanoyl, n-C14:0) [periplasm] -> 1,2-Diacyl-sn-glycerol (ditetradecanoyl, n-C14:0) [cytosol]

3. 1,2 diacylglycerol transport via flipping (periplasm to cytoplasm, n-C14:1) (12DGR141tipp)
   1,2-Diacyl-sn-glycerol (ditetradec-7-enoyl, n-C14:1) [periplasm] -> 1,2-Diacyl-sn-glycerol (ditetradec-7-enoyl, n-C14:1) [cytosol]

4. 1,2 diacylglycerol transport via flipping (periplasm to cytoplasm, n-C16:0) (12DGR160tipp)
   1,2-Diacyl-sn-glycerol (dihexadecanoyl, n-C16:0) [periplasm] -> 1,2-Diacyl-sn-glycerol (dihexadecanoyl, n-C16:0) [cytosol]

5. 1,2 diacylglycerol transport via flipping (periplasm to cytoplasm, n-C16:1) (12DGR161tipp)
   1,2-Diacyl-sn-glycerol (dihexadec-9-enoyl, n-C16:1) [periplasm] -> 1,2-Diacyl-sn-glycerol (dihexadec-9-enoyl, n-C16:1) [cytosol]

6. 1,2 diacylglycerol transport via flipping (periplasm to cytoplasm, n-C18:0) (12DGR180tipp)
   1,2-Diacyl-sn-glycerol (dioctadecanoyl, n-C18:0) [periplasm] -> 1,2-Diacyl-sn-glycerol (dioctadecanoyl, n-C18:0) [cytosol]

7. 1,2 diacylglycerol transport via flipping (periplasm to cytoplasm, n-C18:1) (12DGR181tipp)
   1,2-Diacyl-sn-glycerol (dioctadec-11-enoyl, n-C18:1) [periplasm] -> 1,2-Diacyl-sn-glycerol (dioctadec-11-enoyl, n-C18:1) [cytosol]

8. 2-Acyl-sn-glycero-3-phosphoethanolamine (n-C12:0) transporter via facilitated diffusion (periplasm) (2AGPE120tipp)
   2-Acyl-sn-glycero-3-phosphoethanolamine (n-C12:0) [periplasm] -> 2-Acyl-sn-glycero-3-phosphoethanolamine (n-C12:0) [cytosol]

9. 2-Acyl-sn-glycero-3-phosphoethanolamine (n-C14:0) transporter via facilitated diffusion (periplasm) (2AGPE140tipp)
   2-Acyl-sn-glycero-3-phosphoethanolamine (n-C14:0) [periplasm] -> 2-Acyl-sn-glycero-3-phosphoethanolamine (n-C14:0) [cytosol]

10. 2-Acyl-sn-glycero-3-phosphoethanolamine (n-C14:1) transporter via facilitated diffusion (periplasm) (2AGPE141tipp)
   2-Acyl-sn-glycero-3-phosphoethanolamine (n-C14:1) [periplasm] -> 2-Acyl-sn-glycero-3-phosphoethanolamine (n-C14:1) [cytosol]

11. 2-Acyl-sn-glycero-3-phosphoethanolamine (n-C16:1) transporter via facilitated diffusion (periplasm) (2AGPE161tipp)
   2-Acyl-sn-glycero-3-phosphoethanolamine (n-C16:1) [periplasm] -> 2-Acyl-sn-glycero-3-phosphoethanolamine (n-C16:1) [cytosol]

12. 2-Acyl-sn-glycero-3-phosphoethanolamine (n-C18:1) transporter via facilitated diffusion (periplasm) (2AGPE181tipp)
   2-Acyl-sn-glycero-3-phosphoethanolamine (n-C18:1) [periplasm] -> 2-Acyl-sn-glycero-3-phosphoethanolamine (n-C18:1) [cytosol]

13. 2-Acyl-sn-glycero-3-phosphoglycerol (n-C12:0) transporter via facilitated diffusion (periplasm) (2AGPG120tipp)
   2-Acyl-sn-glycero-3-phosphoglycerol (n-C12:0) [periplasm] -> 2-Acyl-sn-glycero-3-phosphoglycerol (n-C12:0) [cytosol]

14. 2-Acyl-sn-glycero-3-phosphoglycerol (n-C14:0) transporter via facilitated diffusion (periplasm) (2AGPG140tipp)
   2-Acyl-sn-glycero-3-phosphoglycerol (n-C14:0) [periplasm] -> 2-Acyl-sn-glycero-3-phosphoglycerol (n-C14:0) [cytosol]

15. 2-Acyl-sn-glycero-3-phosphoglycerol (n-C14:1) transporter via facilitated diffusion (periplasm) (2AGPG141tipp)
   2-Acyl-sn-glycero-3-phosphoglycerol (n-C14:1) [periplasm] -> 2-Acyl-sn-glycero-3-phosphoglycerol (n-C14:1) [cytosol]

16. 2-Acyl-sn-glycero-3-phosphoglycerol (n-C16:0) transporter via facilitated diffusion (periplasm) (2AGPG160tipp)
   2-Acyl-sn-glycero-3-phosphoglycerol (n-C16:0) [periplasm] -> 2-Acyl-sn-glycero-3-phosphoglycerol (n-C16:0) [cytosol]

17. 2-Acyl-sn-glycero-3-phosphoglycerol (n-C16:1) transporter via facilitated diffusion (periplasm) (2AGPG161tipp)
   2-Acyl-sn-glycero-3-phosphoglycerol (n-C16:1) [periplasm] -> 2-Acyl-sn-glycero-3-phosphoglycerol (n-C16:1) [cytosol]

18. 2-Acyl-sn-glycero-3-phosphoglycerol (n-C18:0) transporter via facilitated diffusion (periplasm) (2AGPG180tipp)
   2-Acyl-sn-glycero-3-phosphoglycerol (n-C18:0) [periplasm] -> 2-Acyl-sn-glycero-3-phosphoglycerol (n-C18:0) [cytosol]

19. 2-Acyl-sn-glycero-3-phosphoglycerol (n-C18:1) transporter via facilitated diffusion (periplasm) (2AGPG181tipp)
   2-Acyl-sn-glycero-3-phosphoglycerol (n-C18:1) [periplasm] -> 2-Acyl-sn-glycero-3-phosphoglycerol (n-C18:1) [cytosol]

20. 3,4DHBZ1t LPAREN pp RPAREN (3_4DHBZ1t_pp)
   H+ [periplasm] + 3,4-Dihydroxybenzoate [periplasm] <-> H+ [cytosol] + 3,4-Dihydroxybenzoate [cytosol]
   Genes: WP_058512253.1

21. 4-hydroxybenzoaldehyde transport in via proton symport  (periplasm) (4HBALDt2pp)
   H+ [periplasm] + 4-Hydroxybenzaldehyde [periplasm] -> H+ [cytosol] + 4-Hydroxybenzaldehyde [cytosol]

22. 4 hydroxyphenylacetate transport in via proton symport periplasm (4HOXPACt2pp)
   H+ [periplasm] + 4-Hydroxyphenylacetate [periplasm] -> H+ [cytosol] + 4-Hydroxyphenylacetate [cytosol]
   Genes: WP_058509361.1 or WP_058511666.1

23. Acetate reversible transport via proton symport (periplasm) (ACt2rpp)
   Acetate [periplasm] + H+ [periplasm] <-> Acetate [cytosol] + H+ [cytosol]
   Genes: WP_058511442.1

24. Adenine transport via proton symport (reversible) (periplasm) (ADEt2rpp)
   Adenine [periplasm] + H+ [periplasm] <-> Adenine [cytosol] + H+ [cytosol]
   Genes: WP_058512388.1

25. D-alanyl-D-alanine (DalaDala) transport via ABC system (periplasm) (ALAALAabcpp)
   ATP [cytosol] + H2O [cytosol] + D-Alanyl-D-alanine [periplasm] -> ADP [cytosol] + D-Alanyl-D-alanine [cytosol] + H+ [cytosol] + Phosphate [cytosol]

26. L-arabinose transport via proton symport (periplasm) (ARBt2rpp)
   L-Arabinose [periplasm] + H+ [periplasm] <-> L-Arabinose [cytosol] + H+ [cytosol]
   Genes: WP_058509918.1

27. L-arginine transport out via proton antiport (cytoplasm to periplasm) (ARGt3pp)
   L-Arginine [cytosol] + H+ [periplasm] -> H+ [cytosol] + L-Arginine [periplasm]
   Genes: WP_058511499.1

28. Arsenite transporter via sodium antiport (periplasm) (ASO3t4pp)
   Arsenite [cytosol] + Sodium [periplasm] -> Sodium [cytosol] + Arsenite [periplasm]
   Genes: WP_058511720.1

29. Aspartate transport via proton symport (2 H) (periplasm) (ASPt2_2pp)
   L-Aspartate [periplasm] + 2 H+ [periplasm] -> L-Aspartate [cytosol] + 2 H+ [cytosol]
   Genes: WP_058511442.1

30. Benzaldehyde transport in via proton symport (periplasm) (BZALt2pp)
   H+ [periplasm] + Benzaldehyde [periplasm] -> H+ [cytosol] + Benzaldehyde [cytosol]

31. Benzoate transport in via proton symport (periplasm) (BZt1pp)
   H+ [periplasm] + Benzoate [periplasm] -> H+ [cytosol] + Benzoate [cytosol]
   Genes: WP_058511442.1

32. Calcium transport via ABC system (periplasm) (CA2abcpp), EC 3.6.3.8
   ATP [cytosol] + H2O [cytosol] + Calcium [periplasm] -> ADP [cytosol] + Calcium [cytosol] + H+ [cytosol] + Phosphate [cytosol]
   Genes: WP_058512462.1

33. Cadmium (Cd+2) transport out via proton antiport (periplasm) (CD2t4pp)
   Cadmium [cytosol] + H+ [periplasm] + Potassium [periplasm] -> H+ [cytosol] + Potassium [cytosol] + Cadmium [periplasm]
   Genes: (WP_058509191.1 and WP_058509196.1 and WP_058509567.1 and WP_083503880.1) or (WP_058509196.1 and WP_058509405.1 and WP_058509567.1 and WP_083503880.1)

34. L-Cysteinylglycine (Cys-Gly) transport via ABC system (periplasm) (CGLYabcpp)
   ATP [cytosol] + H2O [cytosol] + Cys-Gly [periplasm] -> ADP [cytosol] + Cys-Gly [cytosol] + H+ [cytosol] + Phosphate [cytosol]

35. CO2 transporter via diffusion (periplasm) (CO2tpp)
   CO2 [periplasm] <-> CO2 [cytosol]
   Genes: none (spontaneous)

36. Cobalt transport out via proton antiporter (periplasm) (COBALTt4pp)
   Co2+ [cytosol] + H+ [periplasm] + Potassium [periplasm] -> H+ [cytosol] + Potassium [cytosol] + Co2+ [periplasm]
   Genes: (WP_058509191.1 and WP_058509196.1 and WP_058509567.1 and WP_083503880.1) or (WP_058509196.1 and WP_058509405.1 and WP_058509567.1 and WP_083503880.1)

37. L-carnitine outward transport (H+ antiport) (CRNt2rpp)
   L-Carnitine [periplasm] + H+ [periplasm] <-> L-Carnitine [cytosol] + H+ [cytosol]
   Genes: WP_019349584.1 or WP_058509365.1

38. Crotonobetaine transport via ABC system (periplasm) (CTBTabcpp)
   ATP [cytosol] + H2O [cytosol] + Crotonobetaine [periplasm] -> ADP [cytosol] + Crotonobetaine [cytosol] + H+ [cytosol] + Phosphate [cytosol]

39. Cronobetaine outward transport (H+ antiport) (CTBTt2rpp)
   Crotonobetaine [periplasm] + H+ [periplasm] <-> Crotonobetaine [cytosol] + H+ [cytosol]
   Genes: WP_019349584.1 or WP_058509365.1

40. Copper transport via ABC system (periplasm) (CUabcpp), EC 3.6.3.4
   ATP [cytosol] + H2O [cytosol] + Cu2+ [periplasm] -> ADP [cytosol] + Cu2+ [cytosol] + H+ [cytosol] + Phosphate [cytosol]
   Genes: WP_083503936.1

41. L-cysteine export via facilitated transport (CYStpp)
   L-Cysteine [cytosol] -> L-Cysteine [periplasm]
   Genes: WP_058511688.1 or WP_058512210.1

42. D-alanine transport in via proton symport (periplasm) (DALAt2pp)
   D-Alanine [periplasm] + H+ [periplasm] -> D-Alanine [cytosol] + H+ [cytosol]
   Genes: WP_058510404.1

43. Ethanol reversible transport via diffusion (periplasm) (ETOHtrpp)
   Ethanol [periplasm] <-> Ethanol [cytosol]
   Genes: none (spontaneous)

44. Formaldehyde transport via diffusion (periplasm) (FALDtpp)
   Formaldehyde [periplasm] <-> Formaldehyde [cytosol]
   Genes: none (spontaneous)

45. Iron (III) transport via ABC system (GTP) (periplasm) (FE3Gabcpp)
   GTP [cytosol] + H2O [cytosol] + Fe3+ [periplasm] -> Fe3+ [cytosol] + GDP [cytosol] + H+ [cytosol] + Phosphate [cytosol]
   Genes: WP_058511421.1

46. Fumarate transport via proton symport (2 H) (periplasm) (FUMt2_2pp)
   Fumarate [periplasm] + 2 H+ [periplasm] -> Fumarate [cytosol] + 2 H+ [cytosol]
   Genes: WP_058511442.1

47. Sn-glycerol-3-phosphocholine transport via ABC system (periplasm) (G3PCabcpp)
   ATP [cytosol] + H2O [cytosol] + Sn-Glycero-3-phosphocholine [periplasm] -> ADP [cytosol] + Sn-Glycero-3-phosphocholine [cytosol] + H+ [cytosol] + Phosphate [cytosol]
   Genes: WP_058510701.1 and WP_058510702.1 and WP_058510703.1 and WP_058511895.1

48. Sn-glycerol-3-phosphoethanolamine transport via ABC system (periplasm) (G3PEabcpp)
   ATP [cytosol] + H2O [cytosol] + Sn-Glycero-3-phosphoethanolamine [periplasm] -> ADP [cytosol] + Sn-Glycero-3-phosphoethanolamine [cytosol] + H+ [cytosol] + Phosphate [cytosol]
   Genes: WP_058510701.1 and WP_058510702.1 and WP_058510703.1 and WP_058511895.1

49. Sn-glycerol-3-phosphoglycerol transport via ABC system (periplasm) (G3PGabcpp)
   ATP [cytosol] + H2O [cytosol] + Glycerophosphoglycerol [periplasm] -> ADP [cytosol] + Glycerophosphoglycerol [cytosol] + H+ [cytosol] + Phosphate [cytosol]
   Genes: WP_058510701.1 and WP_058510702.1 and WP_058510703.1 and WP_058511895.1

50. Sn-glycerol-3-phosphoethanolamine transport via ABC system (periplasm) (G3PIabcpp)
   ATP [cytosol] + H2O [cytosol] + Sn-Glycero-3-phospho-1-inositol [periplasm] -> ADP [cytosol] + Sn-Glycero-3-phospho-1-inositol [cytosol] + H+ [cytosol] + Phosphate [cytosol]
   Genes: WP_058510701.1 and WP_058510702.1 and WP_058510703.1 and WP_058511895.1

51. Sn-glycerol-3-phosphoserine transport via ABC system (periplasm) (G3PSabcpp)
   ATP [cytosol] + H2O [cytosol] + Glycerophosphoserine [periplasm] -> ADP [cytosol] + Glycerophosphoserine [cytosol] + H+ [cytosol] + Phosphate [cytosol]
   Genes: WP_058510701.1 and WP_058510702.1 and WP_058510703.1 and WP_058511895.1

52. D-galactarte transport via proton symport, reversible (periplasm) (GALCTt2rpp)
   D-Galactarate [periplasm] + H+ [periplasm] <-> D-Galactarate [cytosol] + H+ [cytosol]
   Genes: WP_058512463.1 or WP_083504012.1

53. D-galactose transport in via proton symport (periplasm) (GALt2pp)
   D-Galactose [periplasm] + H+ [periplasm] -> D-Galactose [cytosol] + H+ [cytosol]
   Genes: WP_058511172.1

54. D-glucarate transport via proton symport, reversible (periplasm) (GLCRt2rpp)
   D-Glucarate [periplasm] + H+ [periplasm] <-> D-Glucarate [cytosol] + H+ [cytosol]
   Genes: WP_058512463.1 or WP_083504012.1

55. D-glucose transport in via proton symport (periplasm) (GLCt2pp)
   D-Glucose [periplasm] + H+ [periplasm] -> D-Glucose [cytosol] + H+ [cytosol]
   Genes: WP_058511172.1

56. Sn-Glycerol 2-phosphate transport via ABC system (periplasm) (GLYC2Pabcpp)
   ATP [cytosol] + H2O [cytosol] + Glycerol 2-phosphate [periplasm] -> ADP [cytosol] + Glycerol 2-phosphate [cytosol] + H+ [cytosol] + Phosphate [cytosol]
   Genes: WP_058510701.1 and WP_058510702.1 and WP_058510703.1 and WP_058511895.1

57. Sn-Glycerol 3-phosphate transport via ABC system (periplasm) (GLYC3Pabcpp), EC 3.6.3.20
   ATP [cytosol] + H2O [cytosol] + Glycerol 3-phosphate [periplasm] -> ADP [cytosol] + Glycerol 3-phosphate [cytosol] + H+ [cytosol] + Phosphate [cytosol]
   Genes: WP_058510701.1 and WP_058510702.1 and WP_058510703.1 and WP_058511895.1

58. D-glycerate transport via proton symport, reversible (periplasm) (GLYCAt2rpp)
   (R)-Glycerate [periplasm] + H+ [periplasm] <-> (R)-Glycerate [cytosol] + H+ [cytosol]
   Genes: WP_058512463.1 or WP_083504012.1

59. Glycerol transport via channel (periplasm) (GLYCtpp)
   Glycerol [cytosol] <-> Glycerol [periplasm]
   Genes: none (spontaneous)

60. Glutathione export via ABC system (cytoplasm to periplasm) (GTHRDabc2pp)
   ATP [cytosol] + Reduced glutathione [cytosol] + H2O [cytosol] -> ADP [cytosol] + H+ [cytosol] + Phosphate [cytosol] + Reduced glutathione [periplasm]
   Genes: WP_058510972.1

61. H2O transport via diffusion (periplasm) (H2Otpp)
   H2O [periplasm] <-> H2O [cytosol]
   Genes: none (spontaneous)

62. Hydrogen transport diffusion (periplasm) (H2tpp)
   H2 [periplasm] <-> H2 [cytosol]
   Genes: none (spontaneous)

63. KDO(2)-lipid IV A transport via ABC system (periplasm) (K2L4Aabcpp)
   ATP [cytosol] + H2O [cytosol] + KDO(2)-lipid IV(A) [cytosol] -> ADP [cytosol] + H+ [cytosol] + Phosphate [cytosol] + KDO(2)-lipid IV(A) [periplasm]
   Genes: WP_019349523.1 or WP_058512301.1

64. Malate transport via proton symport (2 H) (periplasm) (MALt2_2pp)
   2 H+ [periplasm] + L-Malate [periplasm] -> 2 H+ [cytosol] + L-Malate [cytosol]
   Genes: WP_058511442.1

65. Methanol reversible transport via diffusion (periplasm) (MEOHtrpp)
   Methanol [periplasm] <-> Methanol [cytosol]
   Genes: none (spontaneous)

66. Nickel transport out via antiport (periplasm) (NI2t4pp)
   Nickel [cytosol] + H+ [periplasm] + Potassium [periplasm] -> H+ [cytosol] + Potassium [cytosol] + Nickel [periplasm]
   Genes: (WP_058509191.1 and WP_058509196.1 and WP_058509567.1 and WP_083503880.1) or (WP_058509196.1 and WP_058509405.1 and WP_058509567.1 and WP_083503880.1)

67. Oxaloacetate transport via proton symport 2 H  periplasm (OAAt2_2pp)
   2 H+ [periplasm] + Oxaloacetate [periplasm] -> 2 H+ [cytosol] + Oxaloacetate [cytosol]
   Genes: WP_058511442.1

68. Orotate transport via proton symport (2 H) (periplasm) (OROTt2_2pp)
   2 H+ [periplasm] + Orotate [periplasm] -> 2 H+ [cytosol] + Orotate [cytosol]
   Genes: WP_058511442.1

69. Oxalate:Formate antiporter (periplasm) (OXFOt4pp)
   Formate [cytosol] + Oxalate [periplasm] <-> Oxalate [cytosol] + Formate [periplasm]

70. Phosphatidate transport via ABC system (n-C12:0, periplasm) (PA120abcpp)
   ATP [cytosol] + H2O [cytosol] + 1,2-didodecanoyl-sn-glycerol 3-phosphate [cytosol] -> ADP [cytosol] + H+ [cytosol] + Phosphate [cytosol] + 1,2-didodecanoyl-sn-glycerol 3-phosphate [periplasm]
   Genes: WP_019349523.1 or WP_058512301.1

71. Phosphatidate transport via ABC system (n-C14:0, periplasm) (PA140abcpp)
   ATP [cytosol] + H2O [cytosol] + 1,2-ditetradecanoyl-sn-glycerol 3-phosphate [cytosol] -> ADP [cytosol] + H+ [cytosol] + Phosphate [cytosol] + 1,2-ditetradecanoyl-sn-glycerol 3-phosphate [periplasm]
   Genes: WP_019349523.1 or WP_058512301.1

72. Phosphatidate transport via ABC system (n-C14:1, periplasm) (PA141abcpp)
   ATP [cytosol] + H2O [cytosol] + 1,2-ditetradec-7-enoyl-sn-glycerol 3-phosphate [cytosol] -> ADP [cytosol] + H+ [cytosol] + Phosphate [cytosol] + 1,2-ditetradec-7-enoyl-sn-glycerol 3-phosphate [periplasm]
   Genes: WP_019349523.1 or WP_058512301.1

73. Phosphatidate transport via ABC system (n-C16:0, periplasm) (PA160abcpp)
   ATP [cytosol] + H2O [cytosol] + 1,2-dihexadecanoyl-sn-glycerol 3-phosphate [cytosol] -> ADP [cytosol] + H+ [cytosol] + Phosphate [cytosol] + 1,2-dihexadecanoyl-sn-glycerol 3-phosphate [periplasm]
   Genes: WP_019349523.1 or WP_058512301.1

74. Phosphatidate transport via ABC system (n-C16:1, periplasm) (PA161abcpp)
   ATP [cytosol] + H2O [cytosol] + 1,2-dihexadec-9-enoyl-sn-glycerol 3-phosphate [cytosol] -> ADP [cytosol] + H+ [cytosol] + Phosphate [cytosol] + 1,2-dihexadec-9-enoyl-sn-glycerol 3-phosphate [periplasm]
   Genes: WP_019349523.1 or WP_058512301.1

75. Phosphatidate transport via ABC system (n-C18:0, periplasm) (PA180abcpp)
   ATP [cytosol] + H2O [cytosol] + 1,2-dioctadecanoyl-sn-glycerol 3-phosphate [cytosol] -> ADP [cytosol] + H+ [cytosol] + Phosphate [cytosol] + 1,2-dioctadecanoyl-sn-glycerol 3-phosphate [periplasm]
   Genes: WP_019349523.1 or WP_058512301.1

76. Phosphatidate transport via ABC system (n-C18:1, periplasm) (PA181abcpp)
   ATP [cytosol] + H2O [cytosol] + 1,2-dioctadec-11-enoyl-sn-glycerol 3-phosphate [cytosol] -> ADP [cytosol] + H+ [cytosol] + Phosphate [cytosol] + 1,2-dioctadec-11-enoyl-sn-glycerol 3-phosphate [periplasm]
   Genes: WP_019349523.1 or WP_058512301.1

77. Phosphatidylethanolamine transport via ABC system (n-C12:0, periplasm) (PE120abcpp)
   ATP [cytosol] + H2O [cytosol] + Phosphatidylethanolamine (didodecanoyl, n-C12:0) [cytosol] -> ADP [cytosol] + H+ [cytosol] + Phosphate [cytosol] + Phosphatidylethanolamine (didodecanoyl, n-C12:0) [periplasm]
   Genes: WP_019349523.1 or WP_058509486.1 or WP_058512301.1

78. Phosphatidylethanolamine transport via ABC system (n-C14:0, periplasm) (PE140abcpp)
   ATP [cytosol] + H2O [cytosol] + Phosphatidylethanolamine (ditetradecanoyl, n-C14:0) [cytosol] -> ADP [cytosol] + H+ [cytosol] + Phosphate [cytosol] + Phosphatidylethanolamine (ditetradecanoyl, n-C14:0) [periplasm]
   Genes: WP_019349523.1 or WP_058512301.1

79. Phosphatidylethanolamine transport via ABC system (n-C14:1, periplasm) (PE141abcpp)
   ATP [cytosol] + H2O [cytosol] + Phosphatidylethanolamine (ditetradec-7-enoyl, n-C14:1) [cytosol] -> ADP [cytosol] + H+ [cytosol] + Phosphate [cytosol] + Phosphatidylethanolamine (ditetradec-7-enoyl, n-C14:1) [periplasm]
   Genes: WP_019349523.1 or WP_058512301.1

80. Phosphatidylethanolamine transport via ABC system (n-C16:0, periplasm) (PE160abcpp)
   ATP [cytosol] + H2O [cytosol] + Phosphatidylethanolamine (dihexadecanoyl, n-C16:0) [cytosol] -> ADP [cytosol] + H+ [cytosol] + Phosphate [cytosol] + Phosphatidylethanolamine (dihexadecanoyl, n-C16:0) [periplasm]
   Genes: WP_019349523.1 or WP_058509486.1 or WP_058512301.1

81. Phosphatidylethanolamine transport via ABC system (n-C16:1, periplasm) (PE161abcpp)
   ATP [cytosol] + H2O [cytosol] + Phosphatidylethanolamine (dihexadec-9enoyl, n-C16:1) [cytosol] -> ADP [cytosol] + H+ [cytosol] + Phosphate [cytosol] + Phosphatidylethanolamine (dihexadec-9enoyl, n-C16:1) [periplasm]
   Genes: WP_019349523.1 or WP_058509486.1 or WP_058512301.1

82. Phosphatidylethanolamine transport via ABC system (n-C18:0, periplasm) (PE180abcpp)
   ATP [cytosol] + H2O [cytosol] + Phosphatidylethanolamine (dioctadecanoyl, n-C18:0) [cytosol] -> ADP [cytosol] + H+ [cytosol] + Phosphate [cytosol] + Phosphatidylethanolamine (dioctadecanoyl, n-C18:0) [periplasm]
   Genes: WP_019349523.1 or WP_058509486.1 or WP_058512301.1

83. Phosphatidylethanolamine transport via ABC system (n-C18:1, periplasm) (PE181abcpp)
   ATP [cytosol] + H2O [cytosol] + Phosphatidylethanolamine (dioctadec-11-enoyl, n-C18:1) [cytosol] -> ADP [cytosol] + H+ [cytosol] + Phosphate [cytosol] + Phosphatidylethanolamine (dioctadec-11-enoyl, n-C18:1) [periplasm]
   Genes: WP_019349523.1 or WP_058509486.1 or WP_058512301.1

84. Phosphatidylglycerol transport via ABC system (n-C12:0, periplasm) (PG120abcpp)
   ATP [cytosol] + H2O [cytosol] + Phosphatidylglycerol (didodecanoyl, n-C12:0) [cytosol] -> ADP [cytosol] + H+ [cytosol] + Phosphate [cytosol] + Phosphatidylglycerol (didodecanoyl, n-C12:0) [periplasm]
   Genes: WP_019349523.1 or WP_058512301.1

85. Phosphatidylglycerol transport via ABC system (n-C14:0, periplasm) (PG140abcpp)
   ATP [cytosol] + H2O [cytosol] + Phosphatidylglycerol (ditetradecanoyl, n-C14:0) [cytosol] -> ADP [cytosol] + H+ [cytosol] + Phosphate [cytosol] + Phosphatidylglycerol (ditetradecanoyl, n-C14:0) [periplasm]
   Genes: WP_019349523.1 or WP_058512301.1

86. Phosphatidylglycerol transport via ABC system (n-C14:1, periplasm) (PG141abcpp)
   ATP [cytosol] + H2O [cytosol] + Phosphatidylglycerol (ditetradec-7-enoyl, n-C14:1) [cytosol] -> ADP [cytosol] + H+ [cytosol] + Phosphate [cytosol] + Phosphatidylglycerol (ditetradec-7-enoyl, n-C14:1) [periplasm]
   Genes: WP_019349523.1 or WP_058512301.1

87. Phosphatidylglycerol transport via ABC system (n-C16:0, periplasm) (PG160abcpp)
   ATP [cytosol] + H2O [cytosol] + Phosphatidylglycerol (dihexadecanoyl, n-C16:0) [cytosol] -> ADP [cytosol] + H+ [cytosol] + Phosphate [cytosol] + Phosphatidylglycerol (dihexadecanoyl, n-C16:0) [periplasm]
   Genes: WP_019349523.1 or WP_058512301.1

88. Phosphatidylglycerol transport via ABC system (n-C16:1, periplasm) (PG161abcpp)
   ATP [cytosol] + H2O [cytosol] + Phosphatidylglycerol (dihexadec-9-enoyl, n-C16:1) [cytosol] -> ADP [cytosol] + H+ [cytosol] + Phosphate [cytosol] + Phosphatidylglycerol (dihexadec-9-enoyl, n-C16:1) [periplasm]
   Genes: WP_019349523.1 or WP_058512301.1

89. Phosphatidylglycerol transport via ABC system (n-C18:0, periplasm) (PG180abcpp)
   ATP [cytosol] + H2O [cytosol] + Phosphatidylglycerol (dioctadecanoyl, n-C18:0) [cytosol] -> ADP [cytosol] + H+ [cytosol] + Phosphate [cytosol] + Phosphatidylglycerol (dioctadecanoyl, n-C18:0) [periplasm]
   Genes: WP_019349523.1 or WP_058512301.1

90. Phosphatidylglycerol transport via ABC system (n-C18:1, periplasm) (PG181abcpp)
   ATP [cytosol] + H2O [cytosol] + Phosphatidylglycerol (dioctadec-11-enoyl, n-C18:1) [cytosol] -> ADP [cytosol] + H+ [cytosol] + Phosphate [cytosol] + Phosphatidylglycerol (dioctadec-11-enoyl, n-C18:1) [periplasm]
   Genes: WP_019349523.1 or WP_058512301.1

91. Phosphatidylglycerophosphate transport via ABC system (n-C12:0, periplasm) (PGP120abcpp)
   ATP [cytosol] + H2O [cytosol] + Phosphatidylglycerophosphate (didodecanoyl, n-C12:0) [cytosol] -> ADP [cytosol] + H+ [cytosol] + Phosphate [cytosol] + Phosphatidylglycerophosphate (didodecanoyl, n-C12:0) [periplasm]
   Genes: WP_019349523.1 or WP_058509486.1 or WP_058512301.1

92. Phosphatidylglycerophosphate transport via ABC system (n-C14:0, periplasm) (PGP140abcpp)
   ATP [cytosol] + H2O [cytosol] + Phosphatidylglycerophosphate (ditetradecanoyl, n-C14:0) [cytosol] -> ADP [cytosol] + H+ [cytosol] + Phosphate [cytosol] + Phosphatidylglycerophosphate (ditetradecanoyl, n-C14:0) [periplasm]
   Genes: WP_019349523.1 or WP_058512301.1

93. Phosphatidylglycerophosphate transport via ABC system (n-C14:1, periplasm) (PGP141abcpp)
   ATP [cytosol] + H2O [cytosol] + Phosphatidylglycerophosphate (ditetradec-7-enoyl, n-C14:1) [cytosol] -> ADP [cytosol] + H+ [cytosol] + Phosphate [cytosol] + Phosphatidylglycerophosphate (ditetradec-7-enoyl, n-C14:1) [periplasm]
   Genes: WP_019349523.1 or WP_058512301.1

94. Phosphatidylglycerophosphate transport via ABC system (n-C16:0, periplasm) (PGP160abcpp)
   ATP [cytosol] + H2O [cytosol] + Phosphatidylglycerophosphate (dihexadecanoyl, n-C16:0) [cytosol] -> ADP [cytosol] + H+ [cytosol] + Phosphate [cytosol] + Phosphatidylglycerophosphate (dihexadecanoyl, n-C16:0) [periplasm]
   Genes: WP_019349523.1 or WP_058509486.1 or WP_058512301.1

95. Phosphatidylglycerophosphate transport via ABC system (n-C16:1, periplasm) (PGP161abcpp)
   ATP [cytosol] + H2O [cytosol] + Phosphatidylglycerophosphate (dihexadec-9-enoyl, n-C16:1) [cytosol] -> ADP [cytosol] + H+ [cytosol] + Phosphate [cytosol] + Phosphatidylglycerophosphate (dihexadec-9-enoyl, n-C16:1) [periplasm]
   Genes: WP_019349523.1 or WP_058509486.1 or WP_058512301.1

96. Phosphatidylglycerophosphate transport via ABC system (n-C18:0, periplasm) (PGP180abcpp)
   ATP [cytosol] + H2O [cytosol] + Phosphatidylglycerophosphate (dioctadecanoyl, n-C18:0) [cytosol] -> ADP [cytosol] + H+ [cytosol] + Phosphate [cytosol] + Phosphatidylglycerophosphate (dioctadecanoyl, n-C18:0) [periplasm]
   Genes: WP_019349523.1 or WP_058509486.1 or WP_058512301.1

97. Phosphatidylglycerophosphate transport via ABC system (n-C18:1, periplasm) (PGP181abcpp)
   ATP [cytosol] + H2O [cytosol] + Phosphatidylglycerophosphate (dioctadec-11-enoyl, n-C18:1) [cytosol] -> ADP [cytosol] + H+ [cytosol] + Phosphate [cytosol] + Phosphatidylglycerophosphate (dioctadec-11-enoyl, n-C18:1) [periplasm]
   Genes: WP_019349523.1 or WP_058509486.1 or WP_058512301.1

98. H+/Propionate symporter (periplasm) (PPAt2pp)
   H+ [periplasm] + Propionate (n-C3:0) [periplasm] -> H+ [cytosol] + Propionate (n-C3:0) [cytosol]

99. L-Prolinylglycine (Pro-Gly) transport via ABC system (periplasm) (PROGLYabcpp)
   ATP [cytosol] + H2O [cytosol] + L-Prolinylglycine [periplasm] -> ADP [cytosol] + H+ [cytosol] + Phosphate [cytosol] + L-Prolinylglycine [cytosol]

100. L-proline reversible transport via proton symport (periplasm) (PROt2rpp)
   H+ [periplasm] + L-Proline [periplasm] <-> H+ [cytosol] + L-Proline [cytosol]
   Genes: WP_019349584.1 or WP_058509365.1

101. L-serine reversible transport via proton symport (periplasm) (SERt2rpp)
   H+ [periplasm] + L-Serine [periplasm] <-> H+ [cytosol] + L-Serine [cytosol]
   Genes: WP_058509309.1

102. Shikimate transport in via proton symport (periplasm) (SKMt2pp)
   H+ [periplasm] + Shikimate [periplasm] -> H+ [cytosol] + Shikimate [cytosol]
   Genes: WP_058510683.1

103. Succinate transport via proton symport (2 H) (periplasm) (SUCCt2_2pp)
   2 H+ [periplasm] + Succinate [periplasm] -> 2 H+ [cytosol] + Succinate [cytosol]
   Genes: WP_058511442.1

104. L-tyrosine reversible transport via proton symport (periplasm) (TYRt2rpp)
   H+ [periplasm] + L-Tyrosine [periplasm] <-> H+ [cytosol] + L-Tyrosine [cytosol]
   Genes: WP_058509392.1 or WP_058509393.1

105. UHBZ1t LPAREN pp RPAREN (UHBZ1t_pp)
   H+ [periplasm] + 4-Hydroxybenzoate [periplasm] <-> 4-Hydroxybenzoate [cytosol] + H+ [cytosol]
   Genes: WP_058512253.1

106. L-valine transport via ABC system (periplasm) (VALabcpp)
   ATP [cytosol] + H2O [cytosol] + L-Valine [periplasm] -> ADP [cytosol] + H+ [cytosol] + Phosphate [cytosol] + L-Valine [cytosol]

107. L-valine reversible transport via proton symport (periplasm) (VALt2rpp)
   H+ [periplasm] + L-Valine [periplasm] <-> H+ [cytosol] + L-Valine [cytosol]

108. Zinc transport out via antiport (periplasm) (ZN2t4pp)
   Zinc [cytosol] + H+ [periplasm] + Potassium [periplasm] -> H+ [cytosol] + Potassium [cytosol] + Zinc [periplasm]
   Genes: (WP_058509191.1 and WP_058509196.1 and WP_058509567.1 and WP_083503880.1) or (WP_058509196.1 and WP_058509405.1 and WP_058509567.1 and WP_083503880.1)

109. 4-aminobutyrate transport in via proton symport (periplasm) (ABUTt2pp)
   4-Aminobutanoate [periplasm] + H+ [periplasm] -> 4-Aminobutanoate [cytosol] + H+ [cytosol]

110. 4-aminobutyrate/glutamate antiport (periplasm) (GLUABUTt7pp)
   4-Aminobutanoate [cytosol] + L-Glutamate [periplasm] <-> L-Glutamate [cytosol] + 4-Aminobutanoate [periplasm]
   Genes: WP_058509897.1

111. Arsenate reversible transport via symport (periplasm) (ASO4rt2rpp)
   H+ [periplasm] + Arsenate [periplasm] <-> Arsenate [cytosol] + H+ [cytosol]
   Genes: WP_058511437.1

112. Arsenate transporter via sodium antiport (periplasm) (ASO4t4pp)
   Arsenate [cytosol] + Sodium [periplasm] -> Sodium [cytosol] + Arsenate [periplasm]
   Genes: WP_058511720.1

113. D-carnitine outward transport (H+ antiport) (CRNDt2rpp)
   D-Carnitine [periplasm] + H+ [periplasm] <-> D-Carnitine [cytosol] + H+ [cytosol]
   Genes: WP_019349584.1 or WP_058509365.1

114. L-carnitine/D-carnitine antiporter (periplasm) (CRNt8pp)
   D-Carnitine [cytosol] + L-Carnitine [periplasm] -> L-Carnitine [cytosol] + D-Carnitine [periplasm]

115. D-arabinose transport via proton symport (periplasm) (DARBt2rpp)
   H+ [periplasm] + D Arabinose [periplasm] -> H+ [cytosol] + D Arabinose [cytosol]
   Genes: WP_058509918.1 or WP_058510643.1

116. D-arabinose transport via proton antiport (periplasm) (DARBt3ipp)
   H+ [periplasm] + D Arabinose [cytosol] -> H+ [cytosol] + D Arabinose [periplasm]

117. Iron (II) transport via ABC system (GTP) (periplasm) (FE2Gabcpp)
   GTP [cytosol] + H2O [cytosol] + Fe2+ [periplasm] -> Fe2+ [cytosol] + GDP [cytosol] + H+ [cytosol] + Phosphate [cytosol]
   Genes: WP_058511421.1

118. Iron(II) transport out via antiport (periplasm) (FE2t4pp)
   Fe2+ [cytosol] + H+ [periplasm] + Potassium [periplasm] -> H+ [cytosol] + Potassium [cytosol] + Fe2+ [periplasm]
   Genes: (WP_058509191.1 and WP_058509196.1 and WP_058509567.1 and WP_083503880.1) or (WP_058509196.1 and WP_058509405.1 and WP_058509567.1 and WP_083503880.1)

119. Indole transport via proton symport, irreversible (periplasm) (INDOLEt2pp)
   H+ [cytosol] + Indole [cytosol] -> H+ [periplasm] + Indole [periplasm]
   Genes: WP_058509777.1 or WP_058511734.1 or (WP_058511379.1 and WP_058511734.1) or (WP_058511379.1 and WP_058511734.1 and WP_058512116.1)

120. Indole transport via proton symport, reversible (periplasm) (INDOLEt2rpp)
   H+ [periplasm] + Indole [periplasm] <-> H+ [cytosol] + Indole [cytosol]

121. L-lysine transport in via proton symport (periplasm) (LYSt2pp)
   H+ [periplasm] + L-Lysine [periplasm] -> H+ [cytosol] + L-Lysine [cytosol]
   Genes: WP_058509372.1

122. L-lysine transport out via proton antiport (cytoplasm to periplasm) (LYSt3pp)
   L-Lysine [cytosol] + H+ [periplasm] -> H+ [cytosol] + L-Lysine [periplasm]
   Genes: WP_058510786.1 or WP_058511499.1